UDP-N-acetyl-alpha-D-glucosamine biosynthesis in Streptomyces lavendulae subsp. lavendulae

Class: Nucleotide-sugar biosynthesis. Proteins placed by automatic annotation (unreviewed entries).

Sub-pathway: UDP-N-acetyl-alpha-D-glucosamine from N-acetyl-alpha-D-glucosamine 1-phosphate
Step 1 of 1: UDP-N-acetylglucosamine diphosphorylase (EC 2.7.7.23); glucosamine-1-phosphate N-acetyltransferase (EC 2.3.1.157). Genes: glmU (SLAV_22435, A0A2K8PHT4)
  N-acetyl-alpha-D-glucosamine 1-phosphate + UTP + H(+) = UDP-N-acetyl-alpha-D-glucosamine + diphosphate [RHEA:13509]
  alpha-D-glucosamine 1-phosphate + acetyl-CoA = N-acetyl-alpha-D-glucosamine 1-phosphate + CoA + H(+) [RHEA:13725]
